Transport, Inner Membrane in Intestinibacillus massiliensis type strain Marseille P3216
Subsystem of EMBL GEMs Intestinibacillus massiliensis type strain Marseille P3216, a genome-scale metabolic model of Intestinibacillus massiliensis type strain Marseille P3216. It holds 66 reactions and 24 genes.
The model file names no subsystems; reactions are grouped by the subsystem or pathway that their identifiers have in BiGG, VMH, KEGG or MetaCyc, so a group may be only a fragment of its pathway.

1. 1,2 diacylglycerol transport via flipping (periplasm to cytoplasm, n-C14:0) (12DGR140tipp)
   1,2-Diacyl-sn-glycerol (ditetradecanoyl, n-C14:0) [periplasm] → 1,2-Diacyl-sn-glycerol (ditetradecanoyl, n-C14:0) [cytosol]

2. 1,2 diacylglycerol transport via flipping (periplasm to cytoplasm, n-C18:0) (12DGR180tipp)
   1,2-Diacyl-sn-glycerol (dioctadecanoyl, n-C18:0) [periplasm] → 1,2-Diacyl-sn-glycerol (dioctadecanoyl, n-C18:0) [cytosol]

3. 1,2 diacylglycerol transport via flipping (periplasm to cytoplasm, n-C18:1) (12DGR181tipp)
   1,2-Diacyl-sn-glycerol (dioctadec-11-enoyl, n-C18:1) [periplasm] → 1,2-Diacyl-sn-glycerol (dioctadec-11-enoyl, n-C18:1) [cytosol]

4. 2-Acyl-sn-glycero-3-phosphoethanolamine (n-C12:0) transporter via facilitated diffusion (periplasm) (2AGPE120tipp)
   2-Acyl-sn-glycero-3-phosphoethanolamine (n-C12:0) [periplasm] → 2-Acyl-sn-glycero-3-phosphoethanolamine (n-C12:0) [cytosol]

5. 2-Acyl-sn-glycero-3-phosphoethanolamine (n-C14:0) transporter via facilitated diffusion (periplasm) (2AGPE140tipp)
   2-Acyl-sn-glycero-3-phosphoethanolamine (n-C14:0) [periplasm] → 2-Acyl-sn-glycero-3-phosphoethanolamine (n-C14:0) [cytosol]

6. 2-Acyl-sn-glycero-3-phosphoethanolamine (n-C14:1) transporter via facilitated diffusion (periplasm) (2AGPE141tipp)
   2-Acyl-sn-glycero-3-phosphoethanolamine (n-C14:1) [periplasm] → 2-Acyl-sn-glycero-3-phosphoethanolamine (n-C14:1) [cytosol]

7. 2-Acyl-sn-glycero-3-phosphoethanolamine (n-C16:0) transporter via facilitated diffusion (periplasm) (2AGPE160tipp)
   2-Acyl-sn-glycero-3-phosphoethanolamine (n-C16:0) [periplasm] → 2-Acyl-sn-glycero-3-phosphoethanolamine (n-C16:0) [cytosol]

8. 2-Acyl-sn-glycero-3-phosphoethanolamine (n-C18:0) transporter via facilitated diffusion (periplasm) (2AGPE180tipp)
   2-Acyl-sn-glycero-3-phosphoethanolamine (n-C18:0) [periplasm] → 2-Acyl-sn-glycero-3-phosphoethanolamine (n-C18:0) [cytosol]

9. 2-Acyl-sn-glycero-3-phosphoethanolamine (n-C18:1) transporter via facilitated diffusion (periplasm) (2AGPE181tipp)
   2-Acyl-sn-glycero-3-phosphoethanolamine (n-C18:1) [periplasm] → 2-Acyl-sn-glycero-3-phosphoethanolamine (n-C18:1) [cytosol]

10. 2-Acyl-sn-glycero-3-phosphoglycerol (n-C12:0) transporter via facilitated diffusion (periplasm) (2AGPG120tipp)
   2-Acyl-sn-glycero-3-phosphoglycerol (n-C12:0) [periplasm] → 2-Acyl-sn-glycero-3-phosphoglycerol (n-C12:0) [cytosol]

11. 2-Acyl-sn-glycero-3-phosphoglycerol (n-C16:1) transporter via facilitated diffusion (periplasm) (2AGPG161tipp)
   2-Acyl-sn-glycero-3-phosphoglycerol (n-C16:1) [periplasm] → 2-Acyl-sn-glycero-3-phosphoglycerol (n-C16:1) [cytosol]

12. 3,4DHBZ1t LPAREN pp RPAREN (3_4DHBZ1t_pp)
   H+ [periplasm] + 3,4-Dihydroxybenzoate [periplasm] ⇌ H+ [cytosol] + 3,4-Dihydroxybenzoate [cytosol]

13. 3OXOADPt LPAREN pp RPAREN (3OXOADPt_pp)
   H+ [periplasm] + 3-Oxoadipate [periplasm] ⇌ H+ [cytosol] + 3-Oxoadipate [cytosol]

14. 4-hydroxybenzoaldehyde transport in via proton symport  (periplasm) (4HBALDt2pp)
   H+ [periplasm] + 4-Hydroxybenzaldehyde [periplasm] → H+ [cytosol] + 4-Hydroxybenzaldehyde [cytosol]

15. 4 hydroxyphenylacetate transport in via proton symport periplasm (4HOXPACt2pp)
   H+ [periplasm] + 4-Hydroxyphenylacetate [periplasm] → H+ [cytosol] + 4-Hydroxyphenylacetate [cytosol]
   Genes: WP_087065685.1

16. 4-hydroxy-L-threonine transport (4HTHRtrpp)
   H+ [periplasm] + 4-Hydroxy-L-threonine [periplasm] ⇌ 4-Hydroxy-L-threonine [cytosol] + H+ [cytosol]

17. N-Acetyl-D-glucosamine transport via PEP:Pyr PTS  (periplasm) (ACGAptspp)
   Phosphoenolpyruvate [cytosol] + N-Acetyl-D-glucosamine [periplasm] → N-Acetyl-D-glucosamine 6-phosphate [cytosol] + Pyruvate [cytosol]
   Genes: WP_087065524.1 and WP_087066587.1

18. Adenine transport via proton symport (reversible) (periplasm) (ADEt2rpp)
   Adenine [periplasm] + H+ [periplasm] ⇌ Adenine [cytosol] + H+ [cytosol]
   Genes: WP_087066656.1

19. L-aspartate transport in via proton symport (periplasm) (ASPt2pp)
   L-Aspartate [periplasm] + H+ [periplasm] → L-Aspartate [cytosol] + H+ [cytosol]
   Genes: WP_087065826.1

20. Benzaldehyde transport in via proton symport (periplasm) (BZALt2pp)
   H+ [periplasm] + Benzaldehyde [periplasm] → H+ [cytosol] + Benzaldehyde [cytosol]

21. L-cysteine export via facilitated transport (CYStpp)
   L-Cysteine [cytosol] → L-Cysteine [periplasm]
   Genes: WP_087064393.1 or WP_087064490.1 or WP_087066459.1

22. D-arabinose transport via proton antiport (periplasm) (DARBt3ipp)
   H+ [periplasm] + D Arabinose [cytosol] → H+ [cytosol] + D Arabinose [periplasm]
   Genes: WP_087064630.1

23. Enterochelin transport (secretion) (FEENTERtpp)
   Enterochelin [cytosol] + H+ [periplasm] → H+ [cytosol] + Enterochelin [periplasm]
   Genes: WP_087066647.1

24. Fructose transport via PEP:Pyr PTS (f6p generating) (periplasm) (FRUpts2pp)
   Phosphoenolpyruvate [cytosol] + D-Fructose [periplasm] → D-Fructose 6-phosphate [cytosol] + Pyruvate [cytosol]

25. D-galactose transport via ABC system (periplasm) (GALabcpp), EC 3.6.3.17
   ATP [cytosol] + H2O [cytosol] + D-Galactose [periplasm] → ADP [cytosol] + D-Galactose [cytosol] + H+ [cytosol] + Phosphate [cytosol]
   Genes: (WP_087065333.1 and WP_087065635.1 and WP_087065636.1) or (WP_087065589.1 and WP_087065635.1 and WP_087065636.1)

26. L-glutamate transport via proton symport, reversible (periplasm) (GLUt2rpp)
   L-Glutamate [periplasm] + H+ [periplasm] ⇌ L-Glutamate [cytosol] + H+ [cytosol]
   Genes: WP_087065826.1

27. Glycerol transport via channel (periplasm) (GLYCtpp)
   Glycerol [cytosol] ⇌ Glycerol [periplasm]
   Genes: none (spontaneous)

28. Guanine transport in via proton symport (periplasm) (GUAt2pp)
   Guanine [periplasm] + H+ [periplasm] → Guanine [cytosol] + H+ [cytosol]
   Genes: WP_087066656.1

29. H2O transport via diffusion (periplasm) (H2Otpp)
   H2O [periplasm] ⇌ H2O [cytosol]
   Genes: none (spontaneous)

30. Hypoxanthine transport in via proton symport (periplasm) (HXANt2pp)
   H+ [periplasm] + Hypoxanthine [periplasm] → H+ [cytosol] + Hypoxanthine [cytosol]
   Genes: WP_087066656.1

31. Hypoxanthine transport (periplasm) (HYXNtpp)
   Hypoxanthine [periplasm] ⇌ Hypoxanthine [cytosol]

32. Na+/myo-inositol symporter (periplasm) (INOSTt4pp)
   Myo-Inositol [periplasm] + Sodium [periplasm] → Myo-Inositol [cytosol] + Sodium [cytosol]
   Genes: WP_087065638.1

33. L-alanyl-L-glutamate transport in via proton symport (periplasm) (LALALGLUtpp)
   L-alanine-L-glutamate [periplasm] + H+ [periplasm] → L-alanine-L-glutamate [cytosol] + H+ [cytosol]

34. Phosphatidate transport via ABC system (n-C12:0, periplasm) (PA120abcpp)
   ATP [cytosol] + H2O [cytosol] + 1,2-didodecanoyl-sn-glycerol 3-phosphate [cytosol] → ADP [cytosol] + H+ [cytosol] + Phosphate [cytosol] + 1,2-didodecanoyl-sn-glycerol 3-phosphate [periplasm]
   Genes: WP_087064783.1

35. Phosphatidate transport via ABC system (n-C14:0, periplasm) (PA140abcpp)
   ATP [cytosol] + H2O [cytosol] + 1,2-ditetradecanoyl-sn-glycerol 3-phosphate [cytosol] → ADP [cytosol] + H+ [cytosol] + Phosphate [cytosol] + 1,2-ditetradecanoyl-sn-glycerol 3-phosphate [periplasm]
   Genes: WP_087064783.1

36. Phosphatidate transport via ABC system (n-C18:0, periplasm) (PA180abcpp)
   ATP [cytosol] + H2O [cytosol] + 1,2-dioctadecanoyl-sn-glycerol 3-phosphate [cytosol] → ADP [cytosol] + H+ [cytosol] + Phosphate [cytosol] + 1,2-dioctadecanoyl-sn-glycerol 3-phosphate [periplasm]
   Genes: WP_087064783.1

37. Phosphatidate transport via ABC system (n-C18:1, periplasm) (PA181abcpp)
   ATP [cytosol] + H2O [cytosol] + 1,2-dioctadec-11-enoyl-sn-glycerol 3-phosphate [cytosol] → ADP [cytosol] + H+ [cytosol] + Phosphate [cytosol] + 1,2-dioctadec-11-enoyl-sn-glycerol 3-phosphate [periplasm]
   Genes: WP_087064783.1

38. Phosphatidylethanolamine transport via ABC system (n-C12:0, periplasm) (PE120abcpp)
   ATP [cytosol] + H2O [cytosol] + Phosphatidylethanolamine (didodecanoyl, n-C12:0) [cytosol] → ADP [cytosol] + H+ [cytosol] + Phosphate [cytosol] + Phosphatidylethanolamine (didodecanoyl, n-C12:0) [periplasm]
   Genes: WP_087064783.1

39. Phosphatidylethanolamine transport via ABC system (n-C14:0, periplasm) (PE140abcpp)
   ATP [cytosol] + H2O [cytosol] + Phosphatidylethanolamine (ditetradecanoyl, n-C14:0) [cytosol] → ADP [cytosol] + H+ [cytosol] + Phosphate [cytosol] + Phosphatidylethanolamine (ditetradecanoyl, n-C14:0) [periplasm]
   Genes: WP_087064783.1

40. Phosphatidylethanolamine transport via ABC system (n-C14:1, periplasm) (PE141abcpp)
   ATP [cytosol] + H2O [cytosol] + Phosphatidylethanolamine (ditetradec-7-enoyl, n-C14:1) [cytosol] → ADP [cytosol] + H+ [cytosol] + Phosphate [cytosol] + Phosphatidylethanolamine (ditetradec-7-enoyl, n-C14:1) [periplasm]
   Genes: WP_087064783.1

41. Phosphatidylethanolamine transport via ABC system (n-C16:0, periplasm) (PE160abcpp)
   ATP [cytosol] + H2O [cytosol] + Phosphatidylethanolamine (dihexadecanoyl, n-C16:0) [cytosol] → ADP [cytosol] + H+ [cytosol] + Phosphate [cytosol] + Phosphatidylethanolamine (dihexadecanoyl, n-C16:0) [periplasm]
   Genes: WP_087064783.1

42. Phosphatidylethanolamine transport via ABC system (n-C18:0, periplasm) (PE180abcpp)
   ATP [cytosol] + H2O [cytosol] + Phosphatidylethanolamine (dioctadecanoyl, n-C18:0) [cytosol] → ADP [cytosol] + H+ [cytosol] + Phosphate [cytosol] + Phosphatidylethanolamine (dioctadecanoyl, n-C18:0) [periplasm]
   Genes: WP_087064783.1

43. Phosphatidylethanolamine transport via ABC system (n-C18:1, periplasm) (PE181abcpp)
   ATP [cytosol] + H2O [cytosol] + Phosphatidylethanolamine (dioctadec-11-enoyl, n-C18:1) [cytosol] → ADP [cytosol] + H+ [cytosol] + Phosphate [cytosol] + Phosphatidylethanolamine (dioctadec-11-enoyl, n-C18:1) [periplasm]
   Genes: WP_087064783.1

44. Phosphatidylglycerol transport via ABC system (n-C12:0, periplasm) (PG120abcpp)
   ATP [cytosol] + H2O [cytosol] + Phosphatidylglycerol (didodecanoyl, n-C12:0) [cytosol] → ADP [cytosol] + H+ [cytosol] + Phosphate [cytosol] + Phosphatidylglycerol (didodecanoyl, n-C12:0) [periplasm]
   Genes: WP_087064783.1

45. Phosphatidylglycerol transport via ABC system (n-C14:0, periplasm) (PG140abcpp)
   ATP [cytosol] + H2O [cytosol] + Phosphatidylglycerol (ditetradecanoyl, n-C14:0) [cytosol] → ADP [cytosol] + H+ [cytosol] + Phosphate [cytosol] + Phosphatidylglycerol (ditetradecanoyl, n-C14:0) [periplasm]
   Genes: WP_087064783.1

46. Phosphatidylglycerol transport via ABC system (n-C16:0, periplasm) (PG160abcpp)
   ATP [cytosol] + H2O [cytosol] + Phosphatidylglycerol (dihexadecanoyl, n-C16:0) [cytosol] → ADP [cytosol] + H+ [cytosol] + Phosphate [cytosol] + Phosphatidylglycerol (dihexadecanoyl, n-C16:0) [periplasm]
   Genes: WP_087064783.1

47. Phosphatidylglycerol transport via ABC system (n-C16:1, periplasm) (PG161abcpp)
   ATP [cytosol] + H2O [cytosol] + Phosphatidylglycerol (dihexadec-9-enoyl, n-C16:1) [cytosol] → ADP [cytosol] + H+ [cytosol] + Phosphate [cytosol] + Phosphatidylglycerol (dihexadec-9-enoyl, n-C16:1) [periplasm]
   Genes: WP_087064783.1

48. Phosphatidylglycerol transport via ABC system (n-C18:0, periplasm) (PG180abcpp)
   ATP [cytosol] + H2O [cytosol] + Phosphatidylglycerol (dioctadecanoyl, n-C18:0) [cytosol] → ADP [cytosol] + H+ [cytosol] + Phosphate [cytosol] + Phosphatidylglycerol (dioctadecanoyl, n-C18:0) [periplasm]
   Genes: WP_087064783.1

49. Phosphatidylglycerol transport via ABC system (n-C18:1, periplasm) (PG181abcpp)
   ATP [cytosol] + H2O [cytosol] + Phosphatidylglycerol (dioctadec-11-enoyl, n-C18:1) [cytosol] → ADP [cytosol] + H+ [cytosol] + Phosphate [cytosol] + Phosphatidylglycerol (dioctadec-11-enoyl, n-C18:1) [periplasm]
   Genes: WP_087064783.1

50. Phosphatidylglycerophosphate transport via ABC system (n-C12:0, periplasm) (PGP120abcpp)
   ATP [cytosol] + H2O [cytosol] + Phosphatidylglycerophosphate (didodecanoyl, n-C12:0) [cytosol] → ADP [cytosol] + H+ [cytosol] + Phosphate [cytosol] + Phosphatidylglycerophosphate (didodecanoyl, n-C12:0) [periplasm]
   Genes: WP_087064783.1

51. Phosphatidylglycerophosphate transport via ABC system (n-C14:0, periplasm) (PGP140abcpp)
   ATP [cytosol] + H2O [cytosol] + Phosphatidylglycerophosphate (ditetradecanoyl, n-C14:0) [cytosol] → ADP [cytosol] + H+ [cytosol] + Phosphate [cytosol] + Phosphatidylglycerophosphate (ditetradecanoyl, n-C14:0) [periplasm]
   Genes: WP_087064783.1

52. Phosphatidylglycerophosphate transport via ABC system (n-C16:1, periplasm) (PGP161abcpp)
   ATP [cytosol] + H2O [cytosol] + Phosphatidylglycerophosphate (dihexadec-9-enoyl, n-C16:1) [cytosol] → ADP [cytosol] + H+ [cytosol] + Phosphate [cytosol] + Phosphatidylglycerophosphate (dihexadec-9-enoyl, n-C16:1) [periplasm]
   Genes: WP_087064783.1

53. Phosphatidylglycerophosphate transport via ABC system (n-C18:0, periplasm) (PGP180abcpp)
   ATP [cytosol] + H2O [cytosol] + Phosphatidylglycerophosphate (dioctadecanoyl, n-C18:0) [cytosol] → ADP [cytosol] + H+ [cytosol] + Phosphate [cytosol] + Phosphatidylglycerophosphate (dioctadecanoyl, n-C18:0) [periplasm]
   Genes: WP_087064783.1

54. Phosphatidylglycerophosphate transport via ABC system (n-C18:1, periplasm) (PGP181abcpp)
   ATP [cytosol] + H2O [cytosol] + Phosphatidylglycerophosphate (dioctadec-11-enoyl, n-C18:1) [cytosol] → ADP [cytosol] + H+ [cytosol] + Phosphate [cytosol] + Phosphatidylglycerophosphate (dioctadec-11-enoyl, n-C18:1) [periplasm]
   Genes: WP_087064783.1

55. Protoheme transport via ABC system (periplasm) (PHEMEabcpp), EC 3.6.3.41
   ATP [cytosol] + H2O [cytosol] + Protoheme [cytosol] → ADP [cytosol] + H+ [cytosol] + Phosphate [cytosol] + Protoheme [periplasm]
   Genes: WP_087064988.1 and WP_087065693.1 and WP_087065959.1

56. Phosphate transport in via three Na+ symporter (periplasm) (PIt7ipp)
   3 Sodium [periplasm] + Phosphate [periplasm] → 3 Sodium [cytosol] + Phosphate [cytosol]
   Genes: WP_087064954.1

57. Na+/Propionate symporter (periplasm) (PPAt4pp)
   Sodium [periplasm] + Propionate (n-C3:0) [periplasm] → Sodium [cytosol] + Propionate (n-C3:0) [cytosol]
   Genes: WP_087066791.1

58. L-proline reversible transport via proton symport (periplasm) (PROt2rpp)
   H+ [periplasm] + L-Proline [periplasm] ⇌ H+ [cytosol] + L-Proline [cytosol]

59. Na+/Proline-L symporter (periplasm) (PROt4pp)
   Sodium [periplasm] + L-Proline [periplasm] → Sodium [cytosol] + L-Proline [cytosol]
   Genes: WP_087066791.1

60. Pyridoxamine import (PYDAMtpp)
   Pyridoxamine [periplasm] → Pyridoxamine [cytosol]

61. L-serine reversible transport via proton symport (periplasm) (SERt2rpp)
   H+ [periplasm] + L-Serine [periplasm] ⇌ H+ [cytosol] + L-Serine [cytosol]

62. L-serine via sodium symport (periplasm) (SERt4pp)
   Sodium [periplasm] + L-Serine [periplasm] → Sodium [cytosol] + L-Serine [cytosol]
   Genes: WP_087066140.1

63. Sucrose transport via PEP:Pyr  (periplasm) (SUCptspp)
   Phosphoenolpyruvate [cytosol] + Sucrose [periplasm] → Pyruvate [cytosol] + Sucrose 6-phosphate [cytosol]
   Genes: WP_087064628.1

64. L-threonine reversible transport via proton symport (periplasm) (THRt2rpp)
   H+ [periplasm] + L-Threonine [periplasm] ⇌ H+ [cytosol] + L-Threonine [cytosol]

65. L-threonine  via sodium symport (periplasm) (THRt4pp)
   Sodium [periplasm] + L-Threonine [periplasm] → Sodium [cytosol] + L-Threonine [cytosol]
   Genes: WP_087066140.1

66. Uracil transport in via proton symport (periplasm) (URAt2pp)
   H+ [periplasm] + Uracil [periplasm] → H+ [cytosol] + Uracil [cytosol]
   Genes: WP_087064374.1